Organism: Gallus gallus

Receptors in cell-cell communication lists:
- PTPRA: listed by ConnectomeDB2025; inferred from the human pair; PMID 36178190

Ligand: GAS1